# Protein modification > phosphorylation > CMGC protein kinase superfamily > CDK protein kinase families > protein kinase (CDK9)

Organism: Helianthus annuus
Source: MapMan bin assignment (PLAZA 5.0)

Genes assigned to this bin (18):
- HanXRQChr02g0041751
- HanXRQChr03g0068071
- HanXRQChr03g0080061
- HanXRQChr04g0102661
- HanXRQChr05g0143431
- HanXRQChr05g0157721
- HanXRQChr05g0162351
- HanXRQChr09g0264001
- HanXRQChr09g0273671
- HanXRQChr10g0318551
- HanXRQChr11g0328501
- HanXRQChr13g0410901
- HanXRQChr14g0448621
- HanXRQChr15g0473101
- HanXRQChr15g0489841
- HanXRQChr16g0498771
- HanXRQChr17g0538851
- HanXRQChr17g0541561

Identifier: 18.4.3.1.8
Parent bin: Protein modification > phosphorylation > CMGC protein kinase superfamily > CDK protein kinase families
